Xylan Metabolism in Allosalinactinospora lopnorensis CA15 2
Subsystem of EMBL GEMs Allosalinactinospora lopnorensis CA15 2, a genome-scale metabolic model of Allosalinactinospora lopnorensis CA15 2. It holds 4 reactions and 1 gene.
The model file names no subsystems; reactions are grouped by the subsystem or pathway that their identifiers have in BiGG, VMH, KEGG or MetaCyc, so a group may be only a fragment of its pathway.

1. Alpha-glucuronidase, de-branching xylan
   H2O + Xylan (4 backbone units, 1 glcur side chain) <-> D-Glucuronate + Xylotetraose  (cytosol)

2. Exo-xylosidase
   3 H2O + Xylotetraose <-> 4 D-Xylose  (cytosol)
   Genes: WP_082126987.1

3. Exo-xylosidase
   2 H2O + Xylotriose <-> 3 D-Xylose  (cytosol)
   Genes: WP_082126987.1

4. Exo-xylosidase
   H2O + Xylobiose <-> 2 D-Xylose  (cytosol)
   Genes: WP_082126987.1